Organism: Capsicum annuum
Source: MapMan bin assignment (PLAZA 5.0)

Genes assigned to this bin (2):
- CAN.G13.3
- CAN.G205.18

MapMan bin: Cellular respiration > glycolysis > cytosolic glycolysis > glyceraldehyde 3-phosphate dehydrogenase activities > NAD-dependent glyceraldehyde 3-phosphate dehydrogenase
Identifier: 2.1.1.4.1
Parent bin: Cellular respiration > glycolysis > cytosolic glycolysis > glyceraldehyde 3-phosphate dehydrogenase activities
